MapMan bin: Carbohydrate metabolism > starch metabolism > degradation > phosphorylation
Species: Vanilla planifolia
Database: MapMan bin assignment (PLAZA 5.0)
Identifier: 3.2.3.1
Parent bin: Carbohydrate metabolism > starch metabolism > degradation
Child terms with annotated genes: Carbohydrate metabolism > starch metabolism > degradation > phosphorylation > glucan, water dikinase (GWD) (1); Carbohydrate metabolism > starch metabolism > degradation > phosphorylation > phosphoglucan, water dikinase (PWD) (1); Carbohydrate metabolism > starch metabolism > degradation > phosphorylation > dikinase regulator (ESV1) (1)

Carbohydrate metabolism > starch metabolism > degradation > phosphorylation > glucan, water dikinase (GWD) (1):
HPP92_003084

Carbohydrate metabolism > starch metabolism > degradation > phosphorylation > phosphoglucan, water dikinase (PWD) (1):
- HPP92_009959

Carbohydrate metabolism > starch metabolism > degradation > phosphorylation > dikinase regulator (ESV1) (1):
- HPP92_020707
